Pathway: Nitrogen metabolism - Sagittula sp. MA-2
KEGG pathway sagz00910
Organism: Sagittula sp. MA-2 (Prokaryotes > Bacteria > Alphaproteobacteria > Sagittula)
Genes are placed on KEGG's reference pathway by orthology. The organism may not use every step.
Class: Metabolism > Energy metabolism

[Assimilatory nitrate reduction, nitrate => ammonia (module M00531, complete in this genome)]
(1) Nitrate <=> Nitrite. Nitrite + Acceptor + H2O <=> Nitrate + Reduced acceptor (R00798, EC 1.7.99.-). Catalysed by assimilatory nitrate reductase catalytic subunit: QNI11_14020.
(2) Nitrite => Ammonia. Ammonia + 3 NAD+ + 2 H2O <=> Nitrite + 3 NADH + 3 H+ (R00787, EC 1.7.1.4). Catalysed by nitrite reductase [NAD(P)H] small subunit: nirD (QNI11_14015); nitrite reductase [NAD(P)H] large subunit: nirB (QNI11_14010). Alternatively: Ammonia + 3 NADP+ + 2 H2O <=> Nitrite + 3 NADPH + 3 H+ (R00789, EC 1.7.1.4). Catalysed by nitrite reductase [NAD(P)H] small subunit: nirD; nitrite reductase [NAD(P)H] large subunit: nirB.

[Denitrification, nitrate => nitrogen (module M00529, partly present)]
(1) Nitrate <=> Nitrite. Reaction R00798 (QNI11_14020), as in step 1 of module M00531.
(2) Nitrite => Nitric oxide. Nitric oxide + H2O + Ferricytochrome c <=> Nitrite + Ferrocytochrome c + H+ (R00783, EC 1.7.2.1). Catalysed by nitrite reductase (NO-forming): nirK (QNI11_24115). Alternatively: Nitric oxide + H2O + Oxidized azurin <=> Nitrite + Reduced azurin + H+ (R00785, EC 1.7.2.1). Catalysed by nitrite reductase (NO-forming): nirK.
(3) Nitric oxide => Nitrous oxide. 2 Nitric oxide + 2 Ferrocytochrome c + 2 H+ <=> Nitrous oxide + 2 Ferricytochrome c + H2O (R00294, EC 1.7.2.5). Catalysed by nitric oxide reductase subunit C: QNI11_24070; nitric oxide reductase subunit B: QNI11_24075.
(4) Nitrous oxide => Nitrogen. Reaction R02804. No gene is listed for this step.

[Further reactions]
  Nitrogen => Ammonia. 16 ATP + Nitrogen + 8 Reduced ferredoxin + 8 H+ + 16 H2O <=> 16 Orthophosphate + 16 ADP + 8 Oxidized ferredoxin + 2 Ammonia + Hydrogen (R05185, EC 1.18.6.1). Catalysed by nitrogenase molybdenum-iron protein alpha chain: nifD (QNI11_15105); nitrogenase iron protein NifH: nifH (QNI11_15100); nitrogenase molybdenum-iron protein beta chain: nifK (QNI11_15110).
  Ammonia => L-Glutamine. ATP + L-Glutamate + Ammonia <=> ADP + Orthophosphate + L-Glutamine (R00253, EC 6.3.1.2). Catalysed by glutamine synthetase: QNI11_05535, glnA (QNI11_07675), QNI11_14870, QNI11_14880, QNI11_15140.
  L-Glutamate <=> Ammonia. L-Glutamate + NAD+ + H2O <=> 2-Oxoglutarate + Ammonia + NADH + H+ (R00243, EC 1.4.1.3). Catalysed by glutamate dehydrogenase (NAD(P)+): QNI11_04975.
  L-Glutamate <=> Ammonia. L-Glutamate + NADP+ + H2O <=> 2-Oxoglutarate + Ammonia + NADPH + H+ (R00248, EC 1.4.1.13, 1.4.1.3). Catalysed by glutamate dehydrogenase (NAD(P)+): QNI11_04975; glutamate synthase (NADPH) large chain: gltB (QNI11_02170); glutamate synthase (NADPH) small chain: QNI11_02155.
  L-Glutamine => L-Glutamate. 2 L-Glutamate + NADP+ <=> L-Glutamine + 2-Oxoglutarate + NADPH + H+ (R00114, EC 1.4.1.13). Catalysed by glutamate synthase (NADPH) large chain: gltB; glutamate synthase (NADPH) small chain: QNI11_02155.
  CO2 => HCO3-. HCO3- + H+ <=> CO2 + H2O (R10092, EC 4.2.1.1). Catalysed by carbonic anhydrase: QNI11_20075; carbonic anhydrase: QNI11_09815.
  HCO3- + Cyanate => Carbamate. Cyanate + H+ + HCO3- <=> CO2 + Carbamate (R03546, EC 4.2.1.104). Catalysed by cyanate lyase: cynS (QNI11_13360).
  2-Nitropropane => Nitrite. Ethylnitronate + Oxygen + Reduced FMN <=> Acetaldehyde + Nitrite + FMN + H2O (R00025, EC 1.13.12.16). Catalysed by nitronate monooxygenase: QNI11_25985.
  Nitrile => Ammonia. Nitrile + 2 H2O <=> Carboxylate + Ammonia (R00540, EC 3.5.5.1). Catalysed by nitrilase: QNI11_24595.

[Other genes on the map]
  QNI11_13375: CmpA/NrtA family ABC transporter substrate-binding protein [K15576]
  QNI11_13990: CmpA/NrtA family ABC transporter substrate-binding protein [K15576]
  ntrB (QNI11_13370): (GenBank) nitrate ABC transporter permease [K15577]
  QNI11_13995: ABC transporter permease [K15577]
  QNI11_13365: ABC transporter ATP-binding protein [K15578; EC 7.3.2.4]
  QNI11_14000: nitrate ABC transporter ATP-binding protein [K15578; EC 7.3.2.4]

[Modules complete in this genome]
  Assimilatory nitrate reduction, nitrate => ammonia (M00531)
  Nitrogen fixation, nitrogen => ammonia (M00175)
